Clusters of the STRING functional association network
Organism: Streptomyces sclerotialus

Cysteine and methionine metabolism, and Threonine metabolic process: GCA_000720555_00070; GCA_000720555_00829; GCA_000720555_00912; GCA_000720555_01073; GCA_000720555_01074; GCA_000720555_01123; GCA_000720555_01348; GCA_000720555_01399; GCA_000720555_01652; GCA_000720555_01757; GCA_000720555_02140; GCA_000720555_02167; GCA_000720555_02359; GCA_000720555_03254; GCA_000720555_03260; GCA_000720555_03265; GCA_000720555_03302; GCA_000720555_03399; GCA_000720555_03400; GCA_000720555_03669; GCA_000720555_03739; GCA_000720555_04044; GCA_000720555_04554; GCA_000720555_04633; GCA_000720555_04951; GCA_000720555_05266; GCA_000720555_05366; GCA_000720555_05383; GCA_000720555_05384; GCA_000720555_05385; GCA_000720555_05487; GCA_000720555_05513; GCA_000720555_05647; GCA_000720555_05883; GCA_000720555_06010; GCA_000720555_06111; GCA_000720555_06284; GCA_000720555_06440; GCA_000720555_06444; GCA_000720555_06610; GCA_000720555_06637; GCA_000720555_06871; GCA_000720555_07202; GCA_000720555_07203; GCA_000720555_07212
Cysteine and methionine metabolism, and Threonine metabolic process: GCA_000720555_00070; GCA_000720555_00829; GCA_000720555_00912; GCA_000720555_01348; GCA_000720555_01399; GCA_000720555_01652; GCA_000720555_01757; GCA_000720555_02140; GCA_000720555_03254; GCA_000720555_03260; GCA_000720555_03265; GCA_000720555_03399; GCA_000720555_03400; GCA_000720555_03669; GCA_000720555_03739; GCA_000720555_04044; GCA_000720555_04554; GCA_000720555_05266; GCA_000720555_05383; GCA_000720555_05384; GCA_000720555_05385; GCA_000720555_05487; GCA_000720555_05647; GCA_000720555_05883; GCA_000720555_06284; GCA_000720555_06440; GCA_000720555_06444; GCA_000720555_06610; GCA_000720555_06637; GCA_000720555_07202; GCA_000720555_07203; GCA_000720555_07212
S-methyltransferase activity, and Cystathionine gamma-lyase activity: GCA_000720555_00829; GCA_000720555_01652; GCA_000720555_01757; GCA_000720555_02140; GCA_000720555_03265; GCA_000720555_03669; GCA_000720555_03739; GCA_000720555_04044; GCA_000720555_05883; GCA_000720555_06444; GCA_000720555_06610; GCA_000720555_07202; GCA_000720555_07203; GCA_000720555_07212
Cystathionine gamma-lyase activity, and 5-methyltetrahydropteroyltri-L-glutamate-dependent methyltransferase activity: GCA_000720555_00829; GCA_000720555_03265; GCA_000720555_04044; GCA_000720555_05883; GCA_000720555_06444
Methionine synthase activity, and Methylenetetrahydrofolate reductase: GCA_000720555_03669; GCA_000720555_03739; GCA_000720555_06610; GCA_000720555_07202; GCA_000720555_07203; GCA_000720555_07212
Threonine biosynthetic process, and Ammonia-lyase activity: GCA_000720555_00070; GCA_000720555_01348; GCA_000720555_01399; GCA_000720555_03254; GCA_000720555_03260; GCA_000720555_03399; GCA_000720555_03400; GCA_000720555_04554; GCA_000720555_05383; GCA_000720555_05384; GCA_000720555_05385; GCA_000720555_05487; GCA_000720555_05647; GCA_000720555_06284; GCA_000720555_06440; GCA_000720555_06637
Threonine biosynthesis: GCA_000720555_03399; GCA_000720555_03400; GCA_000720555_05383; GCA_000720555_05384; GCA_000720555_05385
Serine biosynthesis, and Microbody: GCA_000720555_01348; GCA_000720555_03254; GCA_000720555_03260; GCA_000720555_04554; GCA_000720555_06637
Mixed, incl. Novobiocin biosynthesis, and Arginase family: GCA_000720555_01073; GCA_000720555_01074; GCA_000720555_01123; GCA_000720555_02359; GCA_000720555_03302; GCA_000720555_04633; GCA_000720555_04951; GCA_000720555_05513; GCA_000720555_06010; GCA_000720555_06111
Novobiocin biosynthesis, and Succinyltransferase activity: GCA_000720555_02359; GCA_000720555_03302; GCA_000720555_04633; GCA_000720555_04951; GCA_000720555_05513
Ornithine cyclodeaminase/mu-crystallin family, and Cysteine synthase activity: GCA_000720555_00395; GCA_000720555_00396; GCA_000720555_00397; GCA_000720555_03490; GCA_000720555_03491
Arginine metabolic process, and Proline metabolic process: GCA_000720555_00544; GCA_000720555_00554; GCA_000720555_01027; GCA_000720555_01028; GCA_000720555_01029; GCA_000720555_01030; GCA_000720555_03044; GCA_000720555_03046; GCA_000720555_03480; GCA_000720555_03575; GCA_000720555_03576; GCA_000720555_03587; GCA_000720555_03588; GCA_000720555_03589; GCA_000720555_03590; GCA_000720555_03591; GCA_000720555_04785; GCA_000720555_04786; GCA_000720555_05175; GCA_000720555_05603; GCA_000720555_06081; GCA_000720555_06082; GCA_000720555_06356; GCA_000720555_06833; GCA_000720555_06834; GCA_000720555_07153
Glutamine family amino acid biosynthetic process, and Glutamine family amino acid catabolic process: GCA_000720555_00544; GCA_000720555_00554; GCA_000720555_01030; GCA_000720555_03044; GCA_000720555_03046; GCA_000720555_03480; GCA_000720555_03575; GCA_000720555_03576; GCA_000720555_03587; GCA_000720555_03588; GCA_000720555_03589; GCA_000720555_03590; GCA_000720555_03591; GCA_000720555_05175; GCA_000720555_05603; GCA_000720555_06081; GCA_000720555_06082; GCA_000720555_06356; GCA_000720555_06833; GCA_000720555_06834; GCA_000720555_07153
Arginine biosynthesis, and Citrulline biosynthetic process: GCA_000720555_00544; GCA_000720555_01030; GCA_000720555_03480; GCA_000720555_03575; GCA_000720555_03576; GCA_000720555_03587; GCA_000720555_03588; GCA_000720555_03589; GCA_000720555_03590; GCA_000720555_03591; GCA_000720555_06081; GCA_000720555_06082
Arginine biosynthesis: GCA_000720555_01030; GCA_000720555_03587; GCA_000720555_03588; GCA_000720555_03589; GCA_000720555_03590; GCA_000720555_03591
Proline metabolic process: GCA_000720555_03044; GCA_000720555_03046; GCA_000720555_05603; GCA_000720555_06833; GCA_000720555_06834
Diaminopimelate metabolic process, and Glucarate catabolic process: GCA_000720555_00262; GCA_000720555_00263; GCA_000720555_00264; GCA_000720555_00265; GCA_000720555_00266; GCA_000720555_01012; GCA_000720555_01598; GCA_000720555_01799; GCA_000720555_01889; GCA_000720555_02993; GCA_000720555_02994; GCA_000720555_03101; GCA_000720555_04053; GCA_000720555_04407; GCA_000720555_04494; GCA_000720555_04780; GCA_000720555_04783; GCA_000720555_05213; GCA_000720555_05382; GCA_000720555_06704; GCA_000720555_06705; GCA_000720555_06999; GCA_000720555_07004
Lysine biosynthesis, and Pyridoxal-dependent decarboxylase, C-terminal sheet domain: GCA_000720555_01012; GCA_000720555_01799; GCA_000720555_01889; GCA_000720555_03101; GCA_000720555_04053; GCA_000720555_04407; GCA_000720555_04494; GCA_000720555_04780; GCA_000720555_04783; GCA_000720555_05213; GCA_000720555_05382; GCA_000720555_06999; GCA_000720555_07004
Lysine biosynthesis, and Pyridoxal-dependent decarboxylase, C-terminal sheet domain: GCA_000720555_01889; GCA_000720555_04053; GCA_000720555_04494; GCA_000720555_04780; GCA_000720555_04783; GCA_000720555_05382
Diaminopimelate biosynthesis, and Dihydrodipicolinate synthetase family: GCA_000720555_01799; GCA_000720555_03101; GCA_000720555_05213; GCA_000720555_06999; GCA_000720555_07004
Glucarate catabolic process: GCA_000720555_00262; GCA_000720555_00263; GCA_000720555_00265; GCA_000720555_00266; GCA_000720555_02993; GCA_000720555_02994
Mixed, incl. Phenylalanine, tyrosine and tryptophan biosynthesis, and Histidine biosynthesis: GCA_000720555_00950; GCA_000720555_01311; GCA_000720555_01512; GCA_000720555_01513; GCA_000720555_01514; GCA_000720555_01515; GCA_000720555_01563; GCA_000720555_01564; GCA_000720555_01713; GCA_000720555_01714; GCA_000720555_01715; GCA_000720555_01716; GCA_000720555_02350; GCA_000720555_03199; GCA_000720555_03277; GCA_000720555_03497; GCA_000720555_03498; GCA_000720555_03499; GCA_000720555_03500; GCA_000720555_03501; GCA_000720555_03502; GCA_000720555_03505; GCA_000720555_03545; GCA_000720555_03546; GCA_000720555_03547; GCA_000720555_03701; GCA_000720555_03725; GCA_000720555_03726; GCA_000720555_03789; GCA_000720555_03790; GCA_000720555_03791; GCA_000720555_03792; GCA_000720555_03793; GCA_000720555_03794; GCA_000720555_03795; GCA_000720555_03796; GCA_000720555_03797; GCA_000720555_03798; GCA_000720555_03799; GCA_000720555_03800; GCA_000720555_03801; GCA_000720555_03813; GCA_000720555_03814; GCA_000720555_03818; GCA_000720555_03820; GCA_000720555_03821; GCA_000720555_04066; GCA_000720555_04703; GCA_000720555_05851; GCA_000720555_05928; GCA_000720555_06326; GCA_000720555_06329; GCA_000720555_06355; GCA_000720555_06720; GCA_000720555_06879; GCA_000720555_06880; GCA_000720555_07050; GCA_000720555_07051
Phenylalanine, tyrosine and tryptophan biosynthesis, and Histidine biosynthesis: GCA_000720555_00950; GCA_000720555_01311; GCA_000720555_01512; GCA_000720555_01513; GCA_000720555_01563; GCA_000720555_01564; GCA_000720555_01713; GCA_000720555_01714; GCA_000720555_01715; GCA_000720555_01716; GCA_000720555_02350; GCA_000720555_03199; GCA_000720555_03277; GCA_000720555_03497; GCA_000720555_03545; GCA_000720555_03546; GCA_000720555_03547; GCA_000720555_03701; GCA_000720555_03725; GCA_000720555_03726; GCA_000720555_03789; GCA_000720555_03790; GCA_000720555_03791; GCA_000720555_03792; GCA_000720555_03793; GCA_000720555_03794; GCA_000720555_03795; GCA_000720555_03796; GCA_000720555_03797; GCA_000720555_03798; GCA_000720555_03799; GCA_000720555_03800; GCA_000720555_03801; GCA_000720555_03813; GCA_000720555_03814; GCA_000720555_03818; GCA_000720555_03820; GCA_000720555_03821; GCA_000720555_04066; GCA_000720555_04703; GCA_000720555_05851; GCA_000720555_05928; GCA_000720555_06326; GCA_000720555_06329; GCA_000720555_06355; GCA_000720555_06720; GCA_000720555_06879; GCA_000720555_06880; GCA_000720555_07050; GCA_000720555_07051
Aromatic amino acid family biosynthetic process, and Chorismate binding enzyme: GCA_000720555_01311; GCA_000720555_01512; GCA_000720555_01513; GCA_000720555_01713; GCA_000720555_01714; GCA_000720555_01715; GCA_000720555_01716; GCA_000720555_02350; GCA_000720555_03199; GCA_000720555_03497; GCA_000720555_03545; GCA_000720555_03546; GCA_000720555_03547; GCA_000720555_03701; GCA_000720555_03725; GCA_000720555_03726; GCA_000720555_03814; GCA_000720555_03818; GCA_000720555_03820; GCA_000720555_03821; GCA_000720555_04066; GCA_000720555_04703; GCA_000720555_05851; GCA_000720555_05928; GCA_000720555_06326; GCA_000720555_06329; GCA_000720555_06355; GCA_000720555_06720; GCA_000720555_06879; GCA_000720555_06880; GCA_000720555_07050; GCA_000720555_07051
Aromatic amino acid family biosynthetic process, and Glutamine amidotransferase class-I: GCA_000720555_01311; GCA_000720555_01512; GCA_000720555_01513; GCA_000720555_02350; GCA_000720555_03199; GCA_000720555_03497; GCA_000720555_03701; GCA_000720555_03725; GCA_000720555_03726; GCA_000720555_03814; GCA_000720555_03818; GCA_000720555_03820; GCA_000720555_03821; GCA_000720555_04066; GCA_000720555_04703; GCA_000720555_05928; GCA_000720555_06326; GCA_000720555_06329; GCA_000720555_06355; GCA_000720555_06720; GCA_000720555_06879; GCA_000720555_06880; GCA_000720555_07050; GCA_000720555_07051
Aromatic amino acid family biosynthetic process, and Glutamine amidotransferase class-I: GCA_000720555_01512; GCA_000720555_01513; GCA_000720555_02350; GCA_000720555_03199; GCA_000720555_03497; GCA_000720555_03701; GCA_000720555_03725; GCA_000720555_03814; GCA_000720555_03818; GCA_000720555_03820; GCA_000720555_03821; GCA_000720555_04066; GCA_000720555_04703; GCA_000720555_05928; GCA_000720555_06326; GCA_000720555_06355; GCA_000720555_06879; GCA_000720555_06880; GCA_000720555_07050
Tryptophan biosynthesis, and Glutamine amidotransferase class-I: GCA_000720555_03199; GCA_000720555_03701; GCA_000720555_03725; GCA_000720555_03814; GCA_000720555_03818; GCA_000720555_03820; GCA_000720555_03821; GCA_000720555_04066; GCA_000720555_05928; GCA_000720555_06326; GCA_000720555_06879; GCA_000720555_06880; GCA_000720555_07050
Glutamine amidotransferase class-I, and Tryptophan biosynthesis: GCA_000720555_03701; GCA_000720555_03725; GCA_000720555_03818; GCA_000720555_04066; GCA_000720555_06326; GCA_000720555_07050
Chorismate biosynthetic process: GCA_000720555_01512; GCA_000720555_01513; GCA_000720555_03497; GCA_000720555_04703; GCA_000720555_06355
Class-II DAHP synthetase family, and Chorismate mutase activity: GCA_000720555_01311; GCA_000720555_03726; GCA_000720555_06329; GCA_000720555_06720; GCA_000720555_07051
Mixed, incl. Shikimate 3-dehydrogenase (NADP+) activity, and 3,4-dihydroxybenzoate metabolic process: GCA_000720555_01713; GCA_000720555_01714; GCA_000720555_01715; GCA_000720555_01716; GCA_000720555_05851
Histidine biosynthetic process, and Aminoacyl-tRNA editing domain: GCA_000720555_00950; GCA_000720555_01563; GCA_000720555_01564; GCA_000720555_03277; GCA_000720555_03789; GCA_000720555_03790; GCA_000720555_03791; GCA_000720555_03792; GCA_000720555_03793; GCA_000720555_03794; GCA_000720555_03795; GCA_000720555_03796; GCA_000720555_03797; GCA_000720555_03798; GCA_000720555_03799; GCA_000720555_03813
Histidine biosynthetic process: GCA_000720555_00950; GCA_000720555_01563; GCA_000720555_01564; GCA_000720555_03277; GCA_000720555_03792; GCA_000720555_03793; GCA_000720555_03794; GCA_000720555_03796; GCA_000720555_03797; GCA_000720555_03799; GCA_000720555_03813
